A KEGG organism pathway
Organism: Staphylococcus lloydii (Prokaryotes > Bacteria > Bacilli > Staphylococcus)
Derived from the reference map by orthology, which does not show that the pathway is active here.

Interactions and regulation (reference wiring, genes placed by orthology):
- Key: -> activation, -| inhibition, => induced expression, =| repressed expression, --- binding, -+- dissociation, ..> indirect effect, -/- lost interaction, ... state change.
- Orthophosphate is linked to the complex of ISP08_07220 [pstB] + pstA + pstC + ISP08_07205 [pstS] (relation type not given)
- Teichoic acid is linked to the complex of tagH/ISP08_04790 [tagH] + ISP08_04795 [tagG]/ISP08_10520 [tagG]/ISP08_10530 [tagG] (relation type not given)
- Hemine is linked to the complex of ISP08_02970 [hrtA] + ISP08_02965 [hrtB] (relation type not given)
- Spermidine/Putrescine is linked to the complex of ISP08_08515 [potA] + ISP08_08510 [potB] + ISP08_08505 [potC] + ISP08_08500 [potD] (relation type not given)
- Molybdate is linked to the complex of ISP08_03360 [modC] + modB + modA (relation type not given)
- L-Cystine is linked to the complex of ISP08_02005 [tcyC] + ISP08_02000 [tcyB] + ISP08_01995 [tcyA] (relation type not given)
- Bacitracin is linked to the complex of ISP08_02170 [bceA] + ISP08_02175 [bceB] (relation type not given)
- L-Arginine/L-Lysine/L-Histidine is linked to the complex of ISP08_05030 [artQ] + ISP08_05035 [artR] (relation type not given)
- Betaine/Choline/L-Proline is linked to ISP08_00955 [proX] (relation type not given)
- Betaine/Choline/L-Proline is linked to the complex of ISP08_02655 [opuA]/ISP08_10150 [opuA] + ISP08_10145 [opuC]/ISP08_02660 [opuBD]/ISP08_02670 [opuBD] + ISP08_02665 [opuC]/ISP08_05425 [opuC]/ISP08_10145 [opuC] (relation type not given)
- D-Methionine is linked to the complex of ISP08_09350 [metN]/ISP08_11655 [metN] + ISP08_09345 [metI]/ISP08_11650 [metI] + gmpC/ISP08_09340 [metQ] (relation type not given)
- Oligopeptide is linked to the complex of ISP08_09010 [oppF] + ISP08_09015 [oppD] + ISP08_09020 [oppC] + ISP08_09025 [oppB] + ISP08_09005 [oppA] (relation type not given)
- Nickel(2+) is linked to the complex of ISP08_00475 [nikE] + ISP08_00470 [nikD] + ISP08_00465 [nikC] + ISP08_00460 [nikB] + nikA (relation type not given)
- Fe(III)dicitrate is linked to the complex of ISP08_03715 [fecB]/ISP08_12685 [fecB] + ISP08_03720 [fecC] + ISP08_03725 [fecD] (relation type not given)
- Manganese is linked to the complex of ISP08_10550 [mntA] + ISP08_10555 [mntB] + ISP08_10560 [mntC] (relation type not given)
- Zinc cation is linked to the complex of ISP08_06450 [znuC] + ISP08_06455 [znuB] + ISP08_02445 [znuA]/ISP08_02775 [znuA] (relation type not given)
- Biotin is linked to ISP08_03315 [bioY] (relation type not given)
- Biotin is linked to the complex of ISP08_00675 [ecfT]/ISP08_03645 [ecfT]/ISP08_08630 [ecfT] + ISP08_03635 [ecfA1] + ISP08_03315 [bioY] + ISP08_03640 [ecfA2] (relation type not given)

Genes:
- modA (ISP08_03350): molybdate ABC transporter substrate-binding protein [K02020]
- modB (ISP08_03355): molybdate ABC transporter permease subunit [K02018]
- ISP08_03360: ATP-binding cassette domain-containing protein [K02017; EC 7.3.2.5]
- ISP08_08500: spermidine/putrescine ABC transporter substrate-binding protein [K11069]
- ISP08_08505: ABC transporter permease [K11070]
- ISP08_08510: ABC transporter permease [K11071]
- ISP08_08515: ABC transporter ATP-binding protein [K11072; EC 7.6.2.11]
- ISP08_00955: ABC transporter substrate-binding protein [K02002]
- ISP08_02665: osmoprotectant ABC transporter substrate-binding protein [K05845]
- ISP08_05425: osmoprotectant ABC transporter substrate-binding protein [K05845]
- ISP08_10145: ABC transporter permease/substrate-binding protein [K05845, K05846]
- ISP08_02660: ABC transporter permease [K05846]
- ISP08_02670: ABC transporter permease [K05846]
- ISP08_02655: betaine/proline/choline family ABC transporter ATP-binding protein [K05847; EC 7.6.2.9]
- ISP08_10150: ABC transporter ATP-binding protein [K05847; EC 7.6.2.9]
- rbsD (ISP08_00830): D-ribose pyranase [K06726; EC 5.4.99.62]
- ISP08_07205: PstS family phosphate ABC transporter substrate-binding protein [K02040]
- pstC (ISP08_07210): phosphate ABC transporter permease subunit PstC [K02037]
- pstA (ISP08_07215): phosphate ABC transporter permease PstA [K02038]
- ISP08_07220: phosphate ABC transporter ATP-binding protein [K02036; EC 7.3.2.1]
- ISP08_01995: amino acid ABC transporter substrate-binding protein [K02424]
- ISP08_02000: amino acid ABC transporter permease [K10009]
- ISP08_02005: amino acid ABC transporter ATP-binding protein [K10010; EC 7.4.2.1]
- ISP08_05030: ABC transporter permease subunit [K17077, K23059]
- ISP08_05035: amino acid ABC transporter ATP-binding protein [K23060; EC 7.4.2.1]
- ISP08_09340: MetQ/NlpA family ABC transporter substrate-binding protein [K02073]
- gmpC (ISP08_11645): dipeptide ABC transporter glycylmethionine-binding lipoprotein [K02073]
- ISP08_09345: ABC transporter permease [K02072]
- ISP08_11650: ABC transporter permease [K02072]
- ISP08_09350: methionine ABC transporter ATP-binding protein [K02071]
- ISP08_11655: methionine ABC transporter ATP-binding protein [K02071]
- ISP08_09005: peptide ABC transporter substrate-binding protein [K15580]
- ISP08_09025: ABC transporter permease [K15581]
- ISP08_09020: ABC transporter permease [K15582]
- ISP08_09015: ABC transporter ATP-binding protein [K15583]
- ISP08_09010: ABC transporter ATP-binding protein [K10823]
- nikA (ISP08_00455): nickel ABC transporter, nickel/metallophore periplasmic binding protein [K15584]
- ISP08_00460: ABC transporter permease [K15585]
- ISP08_00465: ABC transporter permease [K15586]
- ISP08_00470: ABC transporter ATP-binding protein [K15587; EC 7.2.2.11]
- ISP08_00475: ABC transporter ATP-binding protein [K10824; EC 7.2.2.11]
- ISP08_03715: ABC transporter substrate-binding protein [K23181]
- ISP08_12685: ABC transporter substrate-binding protein [K23181]
- ISP08_03725: iron chelate uptake ABC transporter family permease subunit [K23182]
- ISP08_03720: iron ABC transporter permease [K23183]
- ISP08_10560: zinc ABC transporter substrate-binding protein [K19975]
- ISP08_10555: metal ABC transporter permease [K19976]
- ISP08_10550: metal ABC transporter ATP-binding protein [K19973; EC 7.2.2.5]
- ISP08_02445: zinc ABC transporter substrate-binding protein [K09815]
- ISP08_02775: zinc ABC transporter substrate-binding protein [K09815]
- ISP08_06455: metal ABC transporter permease [K09816]
- ISP08_06450: metal ABC transporter ATP-binding protein [K09817; EC 7.2.2.20]
- ISP08_03315: biotin transporter BioY [K03523]
- ISP08_00675: energy-coupling factor transporter transmembrane protein EcfT [K16785]
- ISP08_03645: energy-coupling factor transporter transmembrane protein EcfT [K16785]
- ISP08_08630: energy-coupling factor transporter transmembrane protein EcfT [K16785]
- ISP08_03635: energy-coupling factor transporter ATPase [K16786; EC 7.-.-.-]
- ISP08_03640: energy-coupling factor transporter ATPase [K16787; EC 7.-.-.-]
- ISP08_04795: sugar ABC transporter permease [K09692]
- ISP08_10520: ABC transporter permease [K09692]
- ISP08_10530: ABC transporter permease [K09692]
- ISP08_04790: ABC transporter ATP-binding protein [K09693; EC 7.5.2.4]
- tagH (ISP08_10525): teichoic acids export ABC transporter ATP-binding subunit TagH [K09693; EC 7.5.2.4]
- ISP08_02965: ABC transporter permease [K09813]
- ISP08_02970: ABC transporter ATP-binding protein [K09814; EC 7.6.2.-]
- ISP08_02175: ABC transporter permease [K11632]
- ISP08_02170: ABC transporter ATP-binding protein [K11631]
- ISP08_00685: ABC transporter ATP-binding protein [K14698; EC 7.-.-.-]
- ISP08_00690: ABC transporter ATP-binding protein [K14699; EC 7.-.-.-]
- ISP08_02430: ATP-binding cassette domain-containing protein [K18889]
- ISP08_02435: ABC transporter ATP-binding protein [K18890]
- ISP08_10495: ABC transporter ATP-binding protein [K18104; EC 7.6.2.2]
- cydC (ISP08_10310): thiol reductant ABC exporter subunit CydC [K16012]
- ISP08_10315: ABC transporter ATP-binding protein/permease [K16013]

Compounds on the reference map, across all species:
Orthophosphate; L-Glutamate; D-Glucose; Heme; Manganese; Glycine; Zinc cation; L-Alanine; L-Lysine; L-Aspartate; Glutathione; Sulfate; L-Arginine; L-Glutamine; L-Serine; Copper; L-Ornithine; L-Phenylalanine; Urea; Nitrite; Sucrose; sn-Glycerol 3-phosphate; D-Fructose; Oligopeptide; Dipeptide; Choline; Glycerol; Biotin; D-Ribose; L-Leucine; Putrescine; L-Histidine; myo-Inositol; N-Acetyl-D-glucosamine; L-Proline; L-Amino acid; D-Mannose; Cobalt ion; D-Xylose; L-Valine; Cellobiose; L-Threonine; Maltose; Adenosine; Lactose; Nitrate; Taurine; Riboflavin; L-Arabinose; HCO3-; Nickel; Inosine; Uridine; Spermidine; Thiosulfate; Deoxyguanosine; D-Galacturonate; Lipopolysaccharide; Thiamine; Xylitol; Guanosine; Mannitol; L-Isoleucine; 5-Aminolevulinate; Pectate; Cytidine; Carnitine; L-Cystine; Raffinose; Erythritol; Deoxyuridine; Deoxyadenosine; Betaine; D-Sorbitol; D-Methionine; Phospholipid; Deoxycytidine; Choline sulfate; Cyclomaltodextrin; alpha,alpha-Trehalose; Orthophosphoric monoester; Hydroxyproline; Inositol 1-phosphate; 4-Trimethylammoniobutanoate; 4-Amino-5-hydroxymethyl-2-methylpyrimidine; Sodium cation; Cyanate; D-Allose; Phthalate; Xylobiose; Bacitracin; Chitobiose; Nopaline; D-Rhamnose; Xanthosine; Lipoprotein; Maltotriose; Maltodextrin; Oleandomycin; Isomaltotriose; Digalacturonate; 2-Aminoethylphosphonate; Galactose oligosaccharide; Methyl beta-D-galactoside; (E)-4-(Trimethylammonio)but-2-enoate; Octopine; Ciprofloxacin; Melibiose; Deoxyinosine; Vitamin B12; Fe(III)hydroxamate; Fe(III)dicitrate; Fe-enterobactin; Molybdate; Norfloxacin; Capsular polysaccharide; Lipo-oligosaccharide; Teichoic acid; Hemine; Sparfloxacin; Moxifloxacin; Polymyxin B; Colistin sulfate; Fe2+; Fe3+; Alkanesulfonate; Coelichelin; AI-2; Mannopine; Nickel(2+); N-Formyl-4-amino-5-aminomethyl-2-methylpyrimidine; alpha-1,5-L-Arabinobiose; alpha-1,5-L-Arabinotriose; alpha-1,5-L-Arabinotetraose; Aldotetraouronic acid; Tungstate; D-Galactofuranose; S-Methyl-L-cysteine; Maltotetraose

The pathway described above: ABC transporters - Staphylococcus lloydii
KEGG pathway sllo02010
Class: Environmental Information Processing > Membrane transport

The ATP-binding cassette (ABC) transporters form one of the largest known protein families, and are widespread in bacteria, archaea, and eukaryotes. They couple ATP hydrolysis to active transport of a wide variety of substrates such as ions, sugars, lipids, sterols, peptides, proteins, and drugs. The structure of a prokaryotic ABC transporter usually consists of three components; typically two integral membrane proteins each having six transmembrane segments, two peripheral proteins that bind and hydrolyze ATP, and a periplasmic (or lipoprotein) substrate-binding protein. Many of the genes for the three components form operons as in fact observed in many bacterial and archaeal genomes. On the other hand, in a typical eukaryotic ABC transporter, the membrane spanning protein and the ATP-binding protein are fused, forming a multi-domain protein with the membrane-spanning domain (MSD) and the nucleotide-binding domain (NBD).
